Organism: Aminipila butyrica. Proteins placed by automatic annotation (unreviewed entries).

Other members. Genes: ubiA (Ami103574_12370, A0A858BXA1)

Pathway: menaquinone biosynthesis (quinol/quinone metabolism) in Aminipila butyrica.
